One subsystem of Gut microbiome atlas model msp_0954, a genome-scale metabolic model of unclassified Sutterellaceae (metagenomic species pangenome msp_0954): 17 reactions.
The model file names no subsystems; reactions are grouped by the subsystem or pathway that their identifiers have in BiGG, VMH, KEGG or MetaCyc, so a group may be only a fragment of its pathway.

- H2O + N-Acetylornithine -> Acetate + Ornithine in the cytosol. N2-Acetyl-L-ornithine amidohydrolase (EC 3.5.1.14, 3.5.1.16), no gene assigned.
- Ornithine + H+ -> CO2 + Putrescine in the cytosol. L-Ornithine carboxy-lyase (EC 4.1.1.17), no gene assigned.
- Acetyl-CoA + Putrescine -> CoA + H+ + N-Acetylputrescine in the cytosol. Acetyl-CoA:alkane-alpha,omega-diamine N-acetyltransferase (EC 2.3.1.57), no gene assigned.
- Ornithine + Carbamoylphosphate -> Phosphate + 2 H+ + Citrulline in the cytosol. Carbamoyl-phosphate:L-ornithine carbamoyltransferase (EC 2.1.3.3), no gene assigned.
- L-Glutamate + N-Acetylornithine <-> Ornithine + N-Acetyl-L-glutamate in the cytosol. N2-Acetyl-L-ornithine:L-glutamate N-acetyltransferase (EC 2.3.1.35), no gene assigned.
- ATP + H+ + N-Acetyl-L-glutamate <-> ADP + n-acetylglutamyl-phosphate in the cytosol. ATP:N-acetyl-L-glutamate 5-phosphotransferase (EC 2.7.2.8), no gene assigned.
- NADP + Phosphate + 2-Acetamido-5-oxopentanoate <-> NADPH + n-acetylglutamyl-phosphate in the cytosol. N-Acetyl-L-glutamate-5-semialdehyde:NADP+ 5-oxidoreductase (EC 1.2.1.38), no gene assigned.
- H2O + Creatinine -> Creatine in the cytosol. Creatinine amidohydrolase (EC 3.5.2.10), no gene assigned.
- H2O + NADP + 4-Aminobutanal -> NADPH + 2 H+ + GABA in the cytosol. 4-Aminobutyraldehyde:NAD+ oxidoreductase (EC 1.2.1.3), no gene assigned.
- H2O + Homocarnosine <-> L-Histidine + GABA in the cytosol. alpha-Aminobutyryl histidine hydrolase (EC 3.4.13.3), no gene assigned.
- 2-Oxoglutarate + N-Acetylornithine <-> L-Glutamate + 2-Acetamido-5-oxopentanoate in the cytosol. N2-Acetyl-L-ornithine:2-oxoglutarate aminotransferase (EC 2.6.1.11), no gene assigned.
- ATP + L-Glutamate + H+ <-> ADP + L-Glutamyl 5-phosphate in the cytosol. ATP:L-glutamate 5-phosphotransferase (EC 2.7.2.11), no gene assigned.
- NADP + Phosphate + L-Glutamate5-semialdehyde <-> NADPH + L-Glutamyl 5-phosphate in the cytosol. L-Glutamate-5-semialdehyde:NADP+ 5-oxidoreductase (phosphorylationg) (EC 1.2.1.41), no gene assigned.
- Acetyl-CoA + L-Glutamate -> CoA + H+ + N-Acetyl-L-glutamate in the cytosol. Acetyl-CoA:L-glutamate N-acetyltransferase (EC 2.3.1.1), no gene assigned.
- H2O + NAD + 4-Aminobutanal -> NADH + 2 H+ + GABA in the cytosol. 4-aminobutanal:NAD+ 1-oxidoreductase (EC 1.2.1.19, 1.2.1.3), no gene assigned.
- H2O + H+ + Creatinine -> NH3 + N-Methylhydantoin in the cytosol. Creatinine iminohydrolase (EC 3.5.4.21), no gene assigned.
- H2O + NAD + N4-Acetylaminobutanal -> NADH + 2 H+ + 4-Acetamidobutanoate in the cytosol. N4-Acetylaminobutanal:NAD+ oxidoreductase (EC 1.2.1.3), no gene assigned.

Subsystem: Arginine and proline metabolism